ecMitoYeast_batch_w_carriers (mitoYeast-GEM): Gluconeogenesis
Organism: Saccharomyces cerevisiae S288C
202 reactions and 60 genes.

1. 3-methyl-2-oxobutanoate decarboxylase (arm)
   3-methyl-2-oxobutanoate + H+ → pmet_r_0062  (cytoplasm)
   Genes: PDC6 [YGR087C] or PDC1 [YLR044C] or PDC5 [YLR134W]

2. 3-methyl-2-oxobutanoate decarboxylase (No1)
   4.4803e-06 holo_prot_P26263 + pmet_r_0062 → CO2 + isobutyraldehyde  (cytoplasm)
   Genes: PDC6 [YGR087C]

3. aldehyde dehydrogenase (isobutyl alcohol, NAD) (arm)
   H+ + isobutyraldehyde + NADH → pmet_r_0182  (cytoplasm)
   Genes: ADH5 [YBR145W] or SFA1 [YDL168W] or ADH1 [YOL086C]

4. aldehyde dehydrogenase (isobutyl alcohol, NAD) (No1)
   3.1281e-05 holo_prot_P38113 + pmet_r_0182 → isobutanol + NAD  (cytoplasm)
   Genes: ADH5 [YBR145W]

5. aldehyde dehydrogenase (isobutyl alcohol, NAD) (No2)
   8.0515e-06 holo_prot_P32771 + pmet_r_0182 → isobutanol + NAD  (cytoplasm)
   Genes: SFA1 [YDL168W]

6. aldehyde dehydrogenase (isobutyl alcohol, NAD) (No3)
   3.0864e-07 holo_prot_P00330 + pmet_r_0182 → isobutanol + NAD  (cytoplasm)
   Genes: ADH1 [YOL086C]

7. aldehyde dehydrogenase (isobutyl alcohol, NADP) (arm)
   H+ + isobutyraldehyde + NADPH → pmet_r_0184  (cytoplasm)
   Genes: ADH7 [YCR105W] or ADH6 [YMR318C]

8. aldehyde dehydrogenase (isobutyl alcohol, NADP) (No1)
   4.2735e-05 holo_prot_P25377 + pmet_r_0184 → isobutanol + NADP(+)  (cytoplasm)
   Genes: ADH7 [YCR105W]

9. aldehyde dehydrogenase (acetaldehyde, NADP) (No1)
   acetaldehyde + H2O + NADP(+) + 1.2626e-05 holo_prot_P54115 → acetate + 2 H+ + NADPH  (cytoplasm)
   Genes: ALD6 [YPL061W]

10. acetyl-CoA synthetase (arm)
   acetate + ATP + CoA → pmet_r_0112  (cytoplasm)
   Genes: ACS1 [YAL054C] or ACS2 [YLR153C]

11. acetyl-CoA synthetase (No1)
   4.4516e-06 holo_prot_Q01574 + pmet_r_0112 → acetyl-CoA + AMP + diphosphate  (cytoplasm)
   Genes: ACS1 [YAL054C]

12. acetyl-CoA synthetase (No2)
   4.4516e-06 holo_prot_P52910 + pmet_r_0112 → acetyl-CoA + AMP + diphosphate  (cytoplasm)
   Genes: ACS2 [YLR153C]

13. aldehyde dehydrogenase (indole-3-acetaldehyde, NADP) (No1)
   H2O + indol-3-ylacetaldehyde + NADP(+) + 1.2626e-05 holo_prot_P54115 → 2 H+ + indole-3-acetate + NADPH  (cytoplasm)
   Genes: ALD6 [YPL061W]

14. aldehyde dehydrogenase (isobutyl alcohol, NADP) (No2)
   3.0864e-07 holo_prot_Q04894 + pmet_r_0184 → isobutanol + NADP(+)  (cytoplasm)
   Genes: ADH6 [YMR318C]

15. 3-methyl-2-oxobutanoate decarboxylase (No2)
   4.4803e-06 holo_prot_P06169 + pmet_r_0062 → CO2 + isobutyraldehyde  (cytoplasm)
   Genes: PDC1 [YLR044C]

16. 3-methyl-2-oxobutanoate decarboxylase (No3)
   4.4803e-06 holo_prot_P16467 + pmet_r_0062 → CO2 + isobutyraldehyde  (cytoplasm)
   Genes: PDC5 [YLR134W]

17. 3-methyl-2-oxopentanoate decarboxylase (arm)
   (S)-3-methyl-2-oxopentanoate + H+ → pmet_r_0064  (cytoplasm)
   Genes: THI3 [YDL080C] or PDC6 [YGR087C] or PDC1 [YLR044C] or PDC5 [YLR134W]

18. 3-methyl-2-oxopentanoate decarboxylase (No1)
   4.8733e-07 holo_prot_Q07471 + pmet_r_0064 → 2-methylbutanal + CO2  (cytoplasm)
   Genes: THI3 [YDL080C]

19. aldehyde dehydrogenase (2-methylbutanol, NAD) (arm)
   2-methylbutanal + H+ + NADH → pmet_r_0166  (cytoplasm)
   Genes: ADH5 [YBR145W] or SFA1 [YDL168W] or ADH1 [YOL086C]

20. aldehyde dehydrogenase (2-methylbutanol, NAD) (No1)
   3.1281e-05 holo_prot_P38113 + pmet_r_0166 → 2-methylbutanol + NAD  (cytoplasm)
   Genes: ADH5 [YBR145W]

21. aldehyde dehydrogenase (2-methylbutanol, NAD) (No2)
   8.0515e-06 holo_prot_P32771 + pmet_r_0166 → 2-methylbutanol + NAD  (cytoplasm)
   Genes: SFA1 [YDL168W]

22. aldehyde dehydrogenase (2-methylbutanol, NAD) (No3)
   3.0864e-07 holo_prot_P00330 + pmet_r_0166 → 2-methylbutanol + NAD  (cytoplasm)
   Genes: ADH1 [YOL086C]

23. aldehyde dehydrogenase (2-methylbutanol, NADP) (arm)
   2-methylbutanal + H+ + NADPH → pmet_r_0168  (cytoplasm)
   Genes: ADH7 [YCR105W] or YPR1 [YDR368W] or ADH6 [YMR318C]

24. aldehyde dehydrogenase (2-methylbutanol, NADP) (No1)
   4.2735e-05 holo_prot_P25377 + pmet_r_0168 → 2-methylbutanol + NADP(+)  (cytoplasm)
   Genes: ADH7 [YCR105W]

25. aldehyde dehydrogenase (2-methylbutanol, NADP) (No2)
   2.3641e-06 holo_prot_Q12458 + pmet_r_0168 → 2-methylbutanol + NADP(+)  (cytoplasm)
   Genes: YPR1 [YDR368W]

26. aldehyde dehydrogenase (2-methylbutanol, NADP) (No3)
   3.0864e-07 holo_prot_Q04894 + pmet_r_0168 → 2-methylbutanol + NADP(+)  (cytoplasm)
   Genes: ADH6 [YMR318C]

27. 3-methyl-2-oxopentanoate decarboxylase (No2)
   4.4803e-06 holo_prot_P26263 + pmet_r_0064 → 2-methylbutanal + CO2  (cytoplasm)
   Genes: PDC6 [YGR087C]

28. 3-methyl-2-oxopentanoate decarboxylase (No3)
   4.4803e-06 holo_prot_P06169 + pmet_r_0064 → 2-methylbutanal + CO2  (cytoplasm)
   Genes: PDC1 [YLR044C]

29. 3-methyl-2-oxopentanoate decarboxylase (No4)
   4.4803e-06 holo_prot_P16467 + pmet_r_0064 → 2-methylbutanal + CO2  (cytoplasm)
   Genes: PDC5 [YLR134W]

30. 4-methyl-2-oxopentanoate decarboxylase (No1)
   4-methyl-2-oxopentanoate + H+ + 3.268e-05 holo_prot_Q07471 → 3-methylbutanal + CO2  (cytoplasm)
   Genes: THI3 [YDL080C]

31. aldehyde dehydrogenase (isoamyl alcohol, NAD) (arm)
   3-methylbutanal + H+ + NADH → pmet_r_0179  (cytoplasm)
   Genes: ADH5 [YBR145W] or SFA1 [YDL168W] or ADH1 [YOL086C]

32. aldehyde dehydrogenase (isoamyl alcohol, NAD) (No1)
   3.1281e-05 holo_prot_P38113 + pmet_r_0179 → isoamylol + NAD  (cytoplasm)
   Genes: ADH5 [YBR145W]

33. aldehyde dehydrogenase (isoamyl alcohol, NAD) (No2)
   8.0515e-06 holo_prot_P32771 + pmet_r_0179 → isoamylol + NAD  (cytoplasm)
   Genes: SFA1 [YDL168W]

34. aldehyde dehydrogenase (isoamyl alcohol, NAD) (No3)
   3.0864e-07 holo_prot_P00330 + pmet_r_0179 → isoamylol + NAD  (cytoplasm)
   Genes: ADH1 [YOL086C]

35. aldehyde dehydrogenase (isoamyl alcohol, NADP) (arm)
   3-methylbutanal + H+ + NADPH → pmet_r_0181  (cytoplasm)
   Genes: ADH7 [YCR105W] or ADH6 [YMR318C]

36. aldehyde dehydrogenase (isoamyl alcohol, NADP) (No1)
   2.8993e-08 holo_prot_P25377 + pmet_r_0181 → isoamylol + NADP(+)  (cytoplasm)
   Genes: ADH7 [YCR105W]

37. aldehyde dehydrogenase (isoamyl alcohol, NADP) (No2)
   3.0864e-07 holo_prot_Q04894 + pmet_r_0181 → isoamylol + NADP(+)  (cytoplasm)
   Genes: ADH6 [YMR318C]

38. acetyl-CoA synthetase nuclear (No1)
   acetate [nucleus] + ATP [nucleus] + CoA [nucleus] + 4.4516e-06 holo_prot_P52910 [cytoplasm] → acetyl-CoA [nucleus] + AMP [nucleus] + diphosphate [nucleus]
   Genes: ACS2 [YLR153C]

39. mitochondrial alcohol dehydrogenase (arm)
   acetaldehyde + H+ + NADH → pmet_r_0165  (mitochondrion)
   Genes: ADH4 [YGL256W] or ADH3 [YMR083W]

40. mitochondrial alcohol dehydrogenase (No1)
   3.0864e-07 holo_prot_P10127 + pmet_r_0165 → ethanol + NAD  (mitochondrion)
   Genes: ADH4 [YGL256W]

41. mitochondrial alcohol dehydrogenase (No2)
   9.8155e-07 holo_prot_P07246 + pmet_r_0165 → ethanol + NAD  (mitochondrion)
   Genes: ADH3 [YMR083W]

42. aldehyde dehydrogenase (2-methylbutanol, NAD) (arm)
   2-methylbutanal + H+ + NADH → pmet_r_0167  (mitochondrion)
   Genes: ADH4 [YGL256W] or ADH3 [YMR083W]

43. aldehyde dehydrogenase (2-methylbutanol, NAD) (No1)
   3.0864e-07 holo_prot_P10127 + pmet_r_0167 → 2-methylbutanol + NAD  (mitochondrion)
   Genes: ADH4 [YGL256W]

44. aldehyde dehydrogenase (2-methylbutanol, NAD) (No2)
   3.1281e-05 holo_prot_P07246 + pmet_r_0167 → 2-methylbutanol + NAD  (mitochondrion)
   Genes: ADH3 [YMR083W]

45. aldehyde dehydrogenase (2-phenylethanol, NAD) (arm)
   H+ + NADH + phenylacetaldehyde → pmet_r_0169  (cytoplasm)
   Genes: ADH5 [YBR145W] or SFA1 [YDL168W] or ADH1 [YOL086C]

46. aldehyde dehydrogenase (2-phenylethanol, NAD) (No1)
   3.1281e-05 holo_prot_P38113 + pmet_r_0169 → 2-phenylethanol + NAD  (cytoplasm)
   Genes: ADH5 [YBR145W]

47. aldehyde dehydrogenase (2-phenylethanol, NAD) (No2)
   8.0515e-06 holo_prot_P32771 + pmet_r_0169 → 2-phenylethanol + NAD  (cytoplasm)
   Genes: SFA1 [YDL168W]

48. aldehyde dehydrogenase (2-phenylethanol, NAD) (No3)
   3.0864e-07 holo_prot_P00330 + pmet_r_0169 → 2-phenylethanol + NAD  (cytoplasm)
   Genes: ADH1 [YOL086C]

49. aldehyde dehydrogenase (2-phenylethanol, NAD) (arm)
   H+ + NADH + phenylacetaldehyde → pmet_r_0170  (mitochondrion)
   Genes: ADH4 [YGL256W] or ADH3 [YMR083W]

50. aldehyde dehydrogenase (2-phenylethanol, NAD) (No1)
   3.0864e-07 holo_prot_P10127 + pmet_r_0170 → 2-phenylethanol + NAD  (mitochondrion)
   Genes: ADH4 [YGL256W]

51. aldehyde dehydrogenase (2-phenylethanol, NAD) (No2)
   3.1281e-05 holo_prot_P07246 + pmet_r_0170 → 2-phenylethanol + NAD  (mitochondrion)
   Genes: ADH3 [YMR083W]

52. aldehyde dehydrogenase (2-phenylethanol, NADP) (arm)
   H+ + NADPH + phenylacetaldehyde → pmet_r_0171  (cytoplasm)
   Genes: ADH7 [YCR105W] or ADH6 [YMR318C]

53. aldehyde dehydrogenase (2-phenylethanol, NADP) (No1)
   4.2735e-05 holo_prot_P25377 + pmet_r_0171 → 2-phenylethanol + NADP(+)  (cytoplasm)
   Genes: ADH7 [YCR105W]

54. aldehyde dehydrogenase (2-phenylethanol, NADP) (No2)
   3.0864e-07 holo_prot_Q04894 + pmet_r_0171 → 2-phenylethanol + NADP(+)  (cytoplasm)
   Genes: ADH6 [YMR318C]

55. aldehyde dehydrogenase (3-aminopropanal, NAD) (arm)
   3-aminopropanal + H2O + NAD → pmet_r_0172  (cytoplasm)
   Genes: HFD1 [YMR110C] or ALD3 [YMR169C] or ALD2 [YMR170C]

56. aldehyde dehydrogenase (3-aminopropanal, NAD) (No1)
   4.1152e-06 holo_prot_Q04458 + pmet_r_0172 → beta-alanine + 2 H+ + NADH  (cytoplasm)
   Genes: HFD1 [YMR110C]

57. aldehyde dehydrogenase (3-aminopropanal, NAD) (No2)
   4.1152e-06 holo_prot_P54114 + pmet_r_0172 → beta-alanine + 2 H+ + NADH  (cytoplasm)
   Genes: ALD3 [YMR169C]

58. aldehyde dehydrogenase (3-aminopropanal, NAD) (No3)
   8.7627e-06 holo_prot_P47771 + pmet_r_0172 → beta-alanine + 2 H+ + NADH  (cytoplasm)
   Genes: ALD2 [YMR170C]

59. aldehyde dehydrogenase (acetylaldehyde, NAD) (No1)
   acetaldehyde + H2O + NAD + 7.7375e-06 holo_prot_P46367 → acetate + 2 H+ + NADH  (mitochondrion)
   Genes: ALD4 [YOR374W]

60. acetyl-CoA synthetase (No1)
   acetate [mitochondrion] + ATP [mitochondrion] + CoA [mitochondrion] + 4.4516e-06 holo_prot_Q01574 [mitochondrial membrane] → acetyl-CoA [mitochondrion] + AMP [mitochondrion] + diphosphate [mitochondrion]
   Genes: ACS1 [YAL054C]

61. aldehyde dehydrogenase (acetylaldehyde, NADP) (arm)
   acetaldehyde + H2O + NADP(+) → pmet_r_0175  (mitochondrion)
   Genes: ALD5 [YER073W] or ALD4 [YOR374W]

62. aldehyde dehydrogenase (acetylaldehyde, NADP) (No1)
   7.7375e-06 holo_prot_P40047 + pmet_r_0175 → acetate + 2 H+ + NADPH  (mitochondrion)
   Genes: ALD5 [YER073W]

63. aldehyde dehydrogenase (acetylaldehyde, NADP) (No2)
   7.7375e-06 holo_prot_P46367 + pmet_r_0175 → acetate + 2 H+ + NADPH  (mitochondrion)
   Genes: ALD4 [YOR374W]

64. aldehyde dehydrogenase (indole-3-acetaldehyde, NAD) (No1)
   H2O + indol-3-ylacetaldehyde + NAD + 3.9085e-06 holo_prot_P46367 → 2 H+ + indole-3-acetate + NADH  (mitochondrion)
   Genes: ALD4 [YOR374W]

65. aldehyde dehydrogenase (indole-3-acetaldehyde, NADP) (arm)
   H2O + indol-3-ylacetaldehyde + NADP(+) → pmet_r_0178  (mitochondrion)
   Genes: ALD5 [YER073W] or ALD4 [YOR374W]

66. aldehyde dehydrogenase (indole-3-acetaldehyde, NADP) (No1)
   3.9085e-06 holo_prot_P40047 + pmet_r_0178 → 2 H+ + indole-3-acetate + NADPH  (mitochondrion)
   Genes: ALD5 [YER073W]

67. aldehyde dehydrogenase (indole-3-acetaldehyde, NADP) (No2)
   3.9085e-06 holo_prot_P46367 + pmet_r_0178 → 2 H+ + indole-3-acetate + NADPH  (mitochondrion)
   Genes: ALD4 [YOR374W]

68. aldehyde dehydrogenase (isoamyl alcohol, NAD) (arm)
   3-methylbutanal + H+ + NADH → pmet_r_0180  (mitochondrion)
   Genes: ADH4 [YGL256W] or ADH3 [YMR083W]

69. aldehyde dehydrogenase (isoamyl alcohol, NAD) (No1)
   3.0864e-07 holo_prot_P10127 + pmet_r_0180 → isoamylol + NAD  (mitochondrion)
   Genes: ADH4 [YGL256W]

70. aldehyde dehydrogenase (isoamyl alcohol, NAD) (No2)
   3.1281e-05 holo_prot_P07246 + pmet_r_0180 → isoamylol + NAD  (mitochondrion)
   Genes: ADH3 [YMR083W]

71. aldehyde dehydrogenase (isobutyl alcohol, NAD) (arm)
   H+ + isobutyraldehyde + NADH → pmet_r_0183  (mitochondrion)
   Genes: ADH4 [YGL256W] or ADH3 [YMR083W]

72. aldehyde dehydrogenase (isobutyl alcohol, NAD) (No1)
   3.0864e-07 holo_prot_P10127 + pmet_r_0183 → isobutanol + NAD  (mitochondrion)
   Genes: ADH4 [YGL256W]

73. aldehyde dehydrogenase (isobutyl alcohol, NAD) (No2)
   3.1281e-05 holo_prot_P07246 + pmet_r_0183 → isobutanol + NAD  (mitochondrion)
   Genes: ADH3 [YMR083W]

74. aldehyde dehydrogenase (phenylacetaldehyde, NAD) (arm)
   H2O + NAD + phenylacetaldehyde → pmet_r_0185  (cytoplasm)
   Genes: ALD3 [YMR169C] or ALD2 [YMR170C]

75. aldehyde dehydrogenase (phenylacetaldehyde, NAD) (No1)
   5.5556e-06 holo_prot_P54114 + pmet_r_0185 → 2 H+ + NADH + phenylacetic acid  (cytoplasm)
   Genes: ALD3 [YMR169C]

76. aldehyde dehydrogenase (phenylacetaldehyde, NAD) (No2)
   8.7627e-06 holo_prot_P47771 + pmet_r_0185 → 2 H+ + NADH + phenylacetic acid  (cytoplasm)
   Genes: ALD2 [YMR170C]

77. aldehyde dehydrogenase (tryptophol, NAD) (arm)
   H+ + indol-3-ylacetaldehyde + NADH → pmet_r_0187  (mitochondrion)
   Genes: ADH4 [YGL256W] or ADH3 [YMR083W]

78. aldehyde dehydrogenase (tryptophol, NAD) (No1)
   3.0864e-07 holo_prot_P10127 + pmet_r_0187 → NAD + tryptophol  (mitochondrion)
   Genes: ADH4 [YGL256W]

79. aldehyde dehydrogenase (tryptophol, NAD) (No2)
   3.1281e-05 holo_prot_P07246 + pmet_r_0187 → NAD + tryptophol  (mitochondrion)
   Genes: ADH3 [YMR083W]

80. Aminobutyraldehyde dehydrogenase (No1)
   4-aminobutanal + H2O + NAD + 3.9085e-06 holo_prot_P46367 → gamma-aminobutyrate + 2 H+ + NADH  (mitochondrion)
   Genes: ALD4 [YOR374W]

81. formaldehyde dehydrogenase (No1)
   formaldehyde + glutathione + NAD + 0.00021701 holo_prot_P32771 → H+ + NADH + S-formylglutathione  (cytoplasm)
   Genes: SFA1 [YDL168W]

82. glycine cleavage system (No1)
   L-glycine + NAD + THF + 1.6898e-07 holo_prot_P39726 + 1.6898e-07 holo_prot_P09624 + 1.6898e-07 holo_prot_P48015 + 1.6898e-07 holo_prot_P49095 → 5,10-methylenetetrahydrofolate + ammonium + CO2 + NADH  (mitochondrion)
   Genes: GCV3 [YAL044C] and GCV1 [YDR019C] and LPD1 [YFL018C] and GCV2 [YMR189W]

83. hexokinase (D-fructose:ATP) (arm)
   ATP + D-fructose → pmet_r_0533  (cytoplasm)
   Genes: NGK1 [YLR446W] or HXK1 [YFR053C] or HXK2 [YGL253W]

84. hexokinase (D-fructose:ATP) (No1)
   4.4587e-06 holo_prot_Q06204 + pmet_r_0533 → ADP + D-fructose 6-phosphate + H+  (cytoplasm)
   Genes: NGK1 [YLR446W]

85. phosphofructokinase (arm)
   ATP + D-fructose 6-phosphate → pmet_r_0886  (cytoplasm)
   Genes: PFK2 [YMR205C] or (PFK1 [YGR240C] and PFK2 [YMR205C])

86. phosphofructokinase (No1)
   7.7809e-07 holo_prot_P16862 + pmet_r_0886 → ADP + D-fructose 1,6-bisphosphate + H+  (cytoplasm)
   Genes: PFK2 [YMR205C]

87. fructose-bisphosphatase (No1)
   D-fructose 1,6-bisphosphate + H2O + 3.9853e-06 holo_prot_P09201 → D-fructose 6-phosphate + phosphate  (cytoplasm)
   Genes: FBP1 [YLR377C]

88. glucose-6-phosphate isomerase (reversible) (No1)
   D-fructose 6-phosphate + 4.0552e-07 holo_prot_P12709 → D-glucose 6-phosphate  (cytoplasm)
   Genes: PGI1 [YBR196C]

89. glucose-6-phosphate isomerase (No1)
   D-glucose 6-phosphate + 4.0552e-07 holo_prot_P12709 → D-fructose 6-phosphate  (cytoplasm)
   Genes: PGI1 [YBR196C]

90. phosphoglucomutase (arm)
   D-glucose 6-phosphate → pmet_r_0888  (cytoplasm)
   Genes: PGM2 [YMR105C] or PGM1 [YKL127W]

91. phosphoglucomutase (No1)
   1.292e-06 holo_prot_P37012 + pmet_r_0888 → D-glucose 1-phosphate  (cytoplasm)
   Genes: PGM2 [YMR105C]

92. phosphoglucomutase (reversible) (arm)
   D-glucose 1-phosphate → pmet_r_0888_REV  (cytoplasm)
   Genes: PGM2 [YMR105C] or PGM1 [YKL127W]

93. phosphoglucomutase (reversible) (No1)
   1.292e-06 holo_prot_P37012 + pmet_r_0888_REV → D-glucose 6-phosphate  (cytoplasm)
   Genes: PGM2 [YMR105C]

94. phosphoglucomutase (reversible) (No2)
   1.292e-06 holo_prot_P33401 + pmet_r_0888_REV → D-glucose 6-phosphate  (cytoplasm)
   Genes: PGM1 [YKL127W]

95. phosphoglucomutase (No2)
   1.292e-06 holo_prot_P33401 + pmet_r_0888 → D-glucose 1-phosphate  (cytoplasm)
   Genes: PGM1 [YKL127W]

96. fructose-bisphosphate aldolase (No1)
   D-fructose 1,6-bisphosphate + 8.547e-06 holo_prot_P14540 → dihydroxyacetone phosphate + glyceraldehyde 3-phosphate  (cytoplasm)
   Genes: FBA1 [YKL060C]

97. triose-phosphate isomerase (No1)
   dihydroxyacetone phosphate + 3.2067e-08 holo_prot_P00942 → glyceraldehyde 3-phosphate  (cytoplasm)
   Genes: TPI1 [YDR050C]

98. glyceraldehyde-3-phosphate dehydrogenase (arm)
   glyceraldehyde 3-phosphate + NAD + phosphate → pmet_r_0486  (cytoplasm)
   Genes: TDH3 [YGR192C] or TDH1 [YJL052W] or TDH2 [YJR009C]

99. glyceraldehyde-3-phosphate dehydrogenase (No1)
   3.0525e-05 holo_prot_P00359 + pmet_r_0486 → 1,3-bisphospho-D-glycerate + H+ + NADH  (cytoplasm)
   Genes: TDH3 [YGR192C]

100. diphosphoglyceromutase (No1)
   1,3-bisphospho-D-glycerate + 4.8225e-07 holo_prot_P00950 → 2,3-bisphospho-D-glyceric acid + H+  (cytoplasm)
   Genes: GPM1 [YKL152C]

101. diphosphoglyceromutase (reversible) (No1)
   2,3-bisphospho-D-glyceric acid + H+ + 4.8225e-07 holo_prot_P00950 → 1,3-bisphospho-D-glycerate  (cytoplasm)
   Genes: GPM1 [YKL152C]

102. phosphoglycerate kinase (No1)
   1,3-bisphospho-D-glycerate + ADP + 5.1757e-07 holo_prot_P00560 → 3-phosphonato-D-glycerate(3-) + ATP  (cytoplasm)
   Genes: PGK1 [YCR012W]

103. phosphoglycerate mutase (arm)
   3-phosphonato-D-glycerate(3-) → pmet_r_0893  (cytoplasm)
   Genes: YOR283W or GPM1 [YKL152C]

104. phosphoglycerate mutase (No1)
   3.3347e-07 holo_prot_Q12040 + pmet_r_0893 → 2-phospho-D-glyceric acid  (cytoplasm)
   Genes: YOR283W

105. enolase (arm)
   2-phospho-D-glyceric acid → pmet_r_0366  (cytoplasm)
   Genes: ERR2 [YPL281C] or ENO1 [YGR254W] or ENO2 [YHR174W] or ERR3 [YMR323W] or ERR1 [YOR393W]

106. enolase (No1)
   1.2077e-06 holo_prot_P0CX11 + pmet_r_0366 → H2O + phosphoenolpyruvate  (cytoplasm)
   Genes: ERR2 [YPL281C]

107. pyruvate kinase (arm)
   ADP + H+ + phosphoenolpyruvate → pmet_r_0962  (cytoplasm)
   Genes: CDC19 [YAL038W] or PYK2 [YOR347C]

108. pyruvate kinase (No1)
   1.1973e-06 holo_prot_P00549 + pmet_r_0962 → ATP + pyruvate  (cytoplasm)
   Genes: CDC19 [YAL038W]

109. pyruvate decarboxylase (arm)
   H+ + pyruvate → pmet_r_0959  (cytoplasm)
   Genes: PDC6 [YGR087C] or PDC1 [YLR044C] or PDC5 [YLR134W]

110. pyruvate decarboxylase (No1)
   4.4803e-06 holo_prot_P26263 + pmet_r_0959 → acetaldehyde + CO2  (cytoplasm)
   Genes: PDC6 [YGR087C]

111. acetaldehyde condensation (arm)
   2 acetaldehyde → pmet_r_0095  (cytoplasm)
   Genes: PDC6 [YGR087C] or PDC1 [YLR044C] or PDC5 [YLR134W]

112. acetaldehyde condensation (No1)
   4.4803e-06 holo_prot_P26263 + pmet_r_0095 → (R)-acetoin  (cytoplasm)
   Genes: PDC6 [YGR087C]

113. acetaldehyde condensation (No2)
   4.4803e-06 holo_prot_P06169 + pmet_r_0095 → (R)-acetoin  (cytoplasm)
   Genes: PDC1 [YLR044C]

114. acetaldehyde condensation (No3)
   4.4803e-06 holo_prot_P16467 + pmet_r_0095 → (R)-acetoin  (cytoplasm)
   Genes: PDC5 [YLR134W]

115. pyruvate decarboxylase (acetoin-forming) (arm)
   acetaldehyde + H+ + pyruvate → pmet_r_0960  (cytoplasm)
   Genes: PDC6 [YGR087C] or PDC1 [YLR044C] or PDC5 [YLR134W]

116. pyruvate decarboxylase (acetoin-forming) (No1)
   4.4803e-06 holo_prot_P26263 + pmet_r_0960 → (R)-acetoin + CO2  (cytoplasm)
   Genes: PDC6 [YGR087C]

117. pyruvate decarboxylase (acetoin-forming) (No2)
   1.91571e-06 holo_prot_P06169 + pmet_r_0960 → (R)-acetoin + CO2  (cytoplasm)
   Genes: PDC1 [YLR044C]

118. pyruvate decarboxylase (acetoin-forming) (No3)
   4.4803e-06 holo_prot_P16467 + pmet_r_0960 → (R)-acetoin + CO2  (cytoplasm)
   Genes: PDC5 [YLR134W]

119. alcohol dehydrogenase, (acetaldehyde to ethanol) (arm)
   acetaldehyde + H+ + NADH → pmet_r_2115  (cytoplasm)
   Genes: ADH5 [YBR145W] or ADH1 [YOL086C]

120. alcohol dehydrogenase, (acetaldehyde to ethanol) (No1)
   9.8155e-07 holo_prot_P38113 + pmet_r_2115 → ethanol + NAD  (cytoplasm)
   Genes: ADH5 [YBR145W]

121. alcohol dehydrogenase (ethanol to acetaldehyde) (No1)
   ethanol + NAD + 1.9425e-06 holo_prot_P00331 → acetaldehyde + H+ + NADH  (cytoplasm)
   Genes: ADH2 [YMR303C]

122. acetaldehyde dehydrogenase (arm)
   acetaldehyde + H2O + NAD → pmet_r_2116  (cytoplasm)
   Genes: HFD1 [YMR110C] or ALD2 [YMR170C]

123. acetaldehyde dehydrogenase (No1)
   1.41e-05 holo_prot_Q04458 + pmet_r_2116 → acetate + H+ + NADH  (cytoplasm)
   Genes: HFD1 [YMR110C]

124. acetaldehyde dehydrogenase (No2)
   8.7627e-06 holo_prot_P47771 + pmet_r_2116 → acetate + H+ + NADH  (cytoplasm)
   Genes: ALD2 [YMR170C]

125. alcohol dehydrogenase, (acetaldehyde to ethanol) (No2)
   3.0864e-07 holo_prot_P00330 + pmet_r_2115 → ethanol + NAD  (cytoplasm)
   Genes: ADH1 [YOL086C]

126. pyruvate decarboxylase (No2)
   1.91571e-06 holo_prot_P06169 + pmet_r_0959 → acetaldehyde + CO2  (cytoplasm)
   Genes: PDC1 [YLR044C]

127. pyruvate decarboxylase (No3)
   4.4803e-06 holo_prot_P16467 + pmet_r_0959 → acetaldehyde + CO2  (cytoplasm)
   Genes: PDC5 [YLR134W]

128. pyruvate kinase (No2)
   1.1973e-06 holo_prot_P52489 + pmet_r_0962 → ATP + pyruvate  (cytoplasm)
   Genes: PYK2 [YOR347C]

129. enolase (reversible) (arm)
   H2O + phosphoenolpyruvate → pmet_r_0366_REV  (cytoplasm)
   Genes: ERR2 [YPL281C] or ENO1 [YGR254W] or ENO2 [YHR174W] or ERR3 [YMR323W] or ERR1 [YOR393W]

130. enolase (reversible) (No1)
   8.1531e-06 holo_prot_P0CX11 + pmet_r_0366_REV → 2-phospho-D-glyceric acid  (cytoplasm)
   Genes: ERR2 [YPL281C]

131. phosphoglycerate mutase (reversible) (arm)
   2-phospho-D-glyceric acid → pmet_r_0893_REV  (cytoplasm)
   Genes: YOR283W or GPM1 [YKL152C]

132. phosphoglycerate mutase (reversible) (No1)
   3.3347e-07 holo_prot_Q12040 + pmet_r_0893_REV → 3-phosphonato-D-glycerate(3-)  (cytoplasm)
   Genes: YOR283W

133. phosphoglycerate kinase (reversible) (No1)
   3-phosphonato-D-glycerate(3-) + ATP + 5.1757e-07 holo_prot_P00560 → 1,3-bisphospho-D-glycerate + ADP  (cytoplasm)
   Genes: PGK1 [YCR012W]

134. glyceraldehyde-3-phosphate dehydrogenase (reversible) (arm)
   1,3-bisphospho-D-glycerate + H+ + NADH → pmet_r_0486_REV  (cytoplasm)
   Genes: TDH3 [YGR192C] or TDH1 [YJL052W] or TDH2 [YJR009C]

135. glyceraldehyde-3-phosphate dehydrogenase (reversible) (No1)
   3.0525e-05 holo_prot_P00359 + pmet_r_0486_REV → glyceraldehyde 3-phosphate + NAD + phosphate  (cytoplasm)
   Genes: TDH3 [YGR192C]

136. fructose-bisphosphate aldolase (reversible) (No1)
   dihydroxyacetone phosphate + glyceraldehyde 3-phosphate + 8.547e-06 holo_prot_P14540 → D-fructose 1,6-bisphosphate  (cytoplasm)
   Genes: FBA1 [YKL060C]

137. triose-phosphate isomerase (reversible) (No1)
   glyceraldehyde 3-phosphate + 3.2067e-08 holo_prot_P00942 → dihydroxyacetone phosphate  (cytoplasm)
   Genes: TPI1 [YDR050C]

138. D-fructose 1-phosphate D-glyceraldehyde-3-phosphate-lyase (reversible) (No1)
   D-glyceraldehyde + dihydroxyacetone phosphate → D-fructose 1-phosphate  (cytoplasm)
   Genes: FBA1 [YKL060C]

139. D-fructose 1-phosphate D-glyceraldehyde-3-phosphate-lyase (No1)
   D-fructose 1-phosphate → D-glyceraldehyde + dihydroxyacetone phosphate  (cytoplasm)
   Genes: FBA1 [YKL060C]

140. sedoheptulose 1,7-bisphosphate D-glyceraldehyde-3-phosphate-lyase (reversible) (No1)
   D-erythrose 4-phosphate + dihydroxyacetone phosphate → sedoheptulose 1,7-bisphosphate  (cytoplasm)
   Genes: FBA1 [YKL060C]

141. sedoheptulose 1,7-bisphosphate D-glyceraldehyde-3-phosphate-lyase (No1)
   sedoheptulose 1,7-bisphosphate → D-erythrose 4-phosphate + dihydroxyacetone phosphate  (cytoplasm)
   Genes: FBA1 [YKL060C]

142. sedoheptulose bisphosphatase (No1)
   sedoheptulose 1,7-bisphosphate + 6.6138e-05 holo_prot_P36136 → phosphate + sedoheptulose 7-phosphate  (cytoplasm)
   Genes: SHB17 [YKR043C]

143. phosphofructokinase (s7p) (arm)
   ATP + sedoheptulose 7-phosphate → pmet_r_0887  (cytoplasm)
   Genes: PFK2 [YMR205C] or (PFK1 [YGR240C] and PFK2 [YMR205C])

144. phosphofructokinase (s7p) (No1)
   7.7809e-07 holo_prot_P16862 + pmet_r_0887 → ADP + H+ + sedoheptulose 1,7-bisphosphate  (cytoplasm)
   Genes: PFK2 [YMR205C]

145. phosphofructokinase (s7p) (No2)
   4.3268e-07 holo_prot_P16861 + 4.3268e-07 holo_prot_P16862 + pmet_r_0887 → ADP + H+ + sedoheptulose 1,7-bisphosphate  (cytoplasm)
   Genes: PFK1 [YGR240C] and PFK2 [YMR205C]

146. glyceraldehyde-3-phosphate dehydrogenase (reversible) (No2)
   9.57854e-06 holo_prot_P00360 + pmet_r_0486_REV → glyceraldehyde 3-phosphate + NAD + phosphate  (cytoplasm)
   Genes: TDH1 [YJL052W]

147. glyceraldehyde-3-phosphate dehydrogenase (reversible) (No3)
   1.66334e-05 holo_prot_P00358 + pmet_r_0486_REV → glyceraldehyde 3-phosphate + NAD + phosphate  (cytoplasm)
   Genes: TDH2 [YJR009C]

148. phosphoglycerate mutase (reversible) (No2)
   4.8225e-07 holo_prot_P00950 + pmet_r_0893_REV → 3-phosphonato-D-glycerate(3-)  (cytoplasm)
   Genes: GPM1 [YKL152C]

149. enolase (reversible) (No2)
   1.20773e-06 holo_prot_P00924 + pmet_r_0366_REV → 2-phospho-D-glyceric acid  (cytoplasm)
   Genes: ENO1 [YGR254W]

150. enolase (reversible) (No3)
   3.9124e-06 holo_prot_P00925 + pmet_r_0366_REV → 2-phospho-D-glyceric acid  (cytoplasm)
   Genes: ENO2 [YHR174W]

151. enolase (reversible) (No4)
   8.1531e-06 holo_prot_P42222 + pmet_r_0366_REV → 2-phospho-D-glyceric acid  (cytoplasm)
   Genes: ERR3 [YMR323W]

152. enolase (reversible) (No5)
   8.1531e-06 holo_prot_P0CX10 + pmet_r_0366_REV → 2-phospho-D-glyceric acid  (cytoplasm)
   Genes: ERR1 [YOR393W]

153. enolase (No2)
   1.20773e-06 holo_prot_P00924 + pmet_r_0366 → H2O + phosphoenolpyruvate  (cytoplasm)
   Genes: ENO1 [YGR254W]

154. enolase (No3)
   3.9124e-06 holo_prot_P00925 + pmet_r_0366 → H2O + phosphoenolpyruvate  (cytoplasm)
   Genes: ENO2 [YHR174W]

155. enolase (No4)
   1.2077e-06 holo_prot_P42222 + pmet_r_0366 → H2O + phosphoenolpyruvate  (cytoplasm)
   Genes: ERR3 [YMR323W]

156. enolase (No5)
   1.2077e-06 holo_prot_P0CX10 + pmet_r_0366 → H2O + phosphoenolpyruvate  (cytoplasm)
   Genes: ERR1 [YOR393W]

157. phosphoglycerate mutase (No2)
   4.8225e-07 holo_prot_P00950 + pmet_r_0893 → 2-phospho-D-glyceric acid  (cytoplasm)
   Genes: GPM1 [YKL152C]

158. glyceraldehyde-3-phosphate dehydrogenase (No2)
   9.57854e-06 holo_prot_P00360 + pmet_r_0486 → 1,3-bisphospho-D-glycerate + H+ + NADH  (cytoplasm)
   Genes: TDH1 [YJL052W]

159. glyceraldehyde-3-phosphate dehydrogenase (No3)
   1.66334e-05 holo_prot_P00358 + pmet_r_0486 → 1,3-bisphospho-D-glycerate + H+ + NADH  (cytoplasm)
   Genes: TDH2 [YJR009C]

160. phosphofructokinase (No2)
   4.3268e-07 holo_prot_P16861 + 4.3268e-07 holo_prot_P16862 + pmet_r_0886 → ADP + D-fructose 1,6-bisphosphate + H+  (cytoplasm)
   Genes: PFK1 [YGR240C] and PFK2 [YMR205C]

161. hexokinase (D-fructose:ATP) (No2)
   1.0138e-06 holo_prot_P04806 + pmet_r_0533 → ADP + D-fructose 6-phosphate + H+  (cytoplasm)
   Genes: HXK1 [YFR053C]

162. hexokinase (D-fructose:ATP) (No3)
   2.1924e-06 holo_prot_P04807 + pmet_r_0533 → ADP + D-fructose 6-phosphate + H+  (cytoplasm)
   Genes: HXK2 [YGL253W]

163. hexokinase (D-glucose:ATP) (arm)
   ATP + D-glucose → pmet_r_0534  (cytoplasm)
   Genes: NGK1 [YLR446W] or GLK1 [YCL040W] or HXK1 [YFR053C] or HXK2 [YGL253W]

164. hexokinase (D-glucose:ATP) (No1)
   0.00016633 holo_prot_Q06204 + pmet_r_0534 → ADP + D-glucose 6-phosphate + H+  (cytoplasm)
   Genes: NGK1 [YLR446W]

165. hexokinase (D-glucose:ATP) (No2)
   1.0138e-06 holo_prot_P17709 + pmet_r_0534 → ADP + D-glucose 6-phosphate + H+  (cytoplasm)
   Genes: GLK1 [YCL040W]

166. hexokinase (D-glucose:ATP) (No3)
   1.0138e-06 holo_prot_P04806 + pmet_r_0534 → ADP + D-glucose 6-phosphate + H+  (cytoplasm)
   Genes: HXK1 [YFR053C]

167. hexokinase (D-glucose:ATP) (No4)
   2.1924e-06 holo_prot_P04807 + pmet_r_0534 → ADP + D-glucose 6-phosphate + H+  (cytoplasm)
   Genes: HXK2 [YGL253W]

168. hexokinase (D-mannose:ATP) (arm)
   ATP + D-mannose → pmet_r_0535  (cytoplasm)
   Genes: NGK1 [YLR446W] or HXK1 [YFR053C] or HXK2 [YGL253W]

169. hexokinase (D-mannose:ATP) (No1)
   4.4587e-06 holo_prot_Q06204 + pmet_r_0535 → ADP + D-mannose 6-phosphate + H+  (cytoplasm)
   Genes: NGK1 [YLR446W]

170. hexokinase (D-mannose:ATP) (No2)
   1.0138e-06 holo_prot_P04806 + pmet_r_0535 → ADP + D-mannose 6-phosphate + H+  (cytoplasm)
   Genes: HXK1 [YFR053C]

171. hexokinase (D-mannose:ATP) (No3)
   2.1924e-06 holo_prot_P04807 + pmet_r_0535 → ADP + D-mannose 6-phosphate + H+  (cytoplasm)
   Genes: HXK2 [YGL253W]

172. indole-3-pyruvate decarboxylase (arm)
   H+ + indole-3-pyruvate → pmet_r_0567  (cytoplasm)
   Genes: PDC6 [YGR087C] or PDC1 [YLR044C] or PDC5 [YLR134W]

173. indole-3-pyruvate decarboxylase (No1)
   4.4803e-06 holo_prot_P26263 + pmet_r_0567 → CO2 + indol-3-ylacetaldehyde  (cytoplasm)
   Genes: PDC6 [YGR087C]

174. aldehyde dehydrogenase (tryptophol, NAD) (arm)
   H+ + indol-3-ylacetaldehyde + NADH → pmet_r_0186  (cytoplasm)
   Genes: ADH5 [YBR145W] or SFA1 [YDL168W] or ADH1 [YOL086C]

175. aldehyde dehydrogenase (tryptophol, NAD) (No1)
   3.1281e-05 holo_prot_P38113 + pmet_r_0186 → NAD + tryptophol  (cytoplasm)
   Genes: ADH5 [YBR145W]

176. aldehyde dehydrogenase (tryptophol, NAD) (No2)
   8.0515e-06 holo_prot_P32771 + pmet_r_0186 → NAD + tryptophol  (cytoplasm)
   Genes: SFA1 [YDL168W]

177. aldehyde dehydrogenase (tryptophol, NAD) (No3)
   3.0864e-07 holo_prot_P00330 + pmet_r_0186 → NAD + tryptophol  (cytoplasm)
   Genes: ADH1 [YOL086C]

178. indole-3-pyruvate decarboxylase (No2)
   1.91571e-06 holo_prot_P06169 + pmet_r_0567 → CO2 + indol-3-ylacetaldehyde  (cytoplasm)
   Genes: PDC1 [YLR044C]

179. indole-3-pyruvate decarboxylase (No3)
   4.4803e-06 holo_prot_P16467 + pmet_r_0567 → CO2 + indol-3-ylacetaldehyde  (cytoplasm)
   Genes: PDC5 [YLR134W]

180. phosphoenolpyruvate carboxykinase (No1)
   ATP + oxaloacetate + 4.4803e-06 holo_prot_P10963 → ADP + CO2 + phosphoenolpyruvate  (cytoplasm)
   Genes: PCK1 [YKR097W]

181. pyruvate dehydrogenase (No1)
   CoA + NAD + pyruvate + 3.9739e-06 holo_prot_P12695 + 3.9739e-06 holo_prot_P09624 + 3.9739e-06 holo_prot_P16387 + 3.9739e-06 holo_prot_P16451 + 3.9739e-06 holo_prot_P32473 → acetyl-CoA + CO2 + NADH  (mitochondrion)
   Genes: PDB1 [YBR221C] and PDA1 [YER178W] and LPD1 [YFL018C] and PDX1 [YGR193C] and LAT1 [YNL071W]

182. tetrahydrofolate aminomethyltransferase (No1)
   5,10-methenyl-THF + H2O + 1.6898e-07 holo_prot_P39726 + 1.6898e-07 holo_prot_P09624 + 1.6898e-07 holo_prot_P48015 + 1.6898e-07 holo_prot_P49095 → 5-formyltetrahydrofolic acid + H+  (mitochondrion)
   Genes: GCV3 [YAL044C] and GCV1 [YDR019C] and LPD1 [YFL018C] and GCV2 [YMR189W]

183. glycine-cleavage complex (lipoamide) (No1)
   H+ + L-glycine + lipoamide + 4.2801e-07 holo_prot_P39726 + 4.2801e-07 holo_prot_P09624 + 4.2801e-07 holo_prot_P48015 + 4.2801e-07 holo_prot_P49095 → CO2 + S(8)-aminomethyldihydrolipoamide  (mitochondrion)
   Genes: GCV3 [YAL044C] and GCV1 [YDR019C] and LPD1 [YFL018C] and GCV2 [YMR189W]

184. glycine-cleavage system (lipoamide) (No1)
   S(8)-aminomethyldihydrolipoamide + THF + 1.6898e-07 holo_prot_P39726 + 1.6898e-07 holo_prot_P09624 + 1.6898e-07 holo_prot_P48015 + 1.6898e-07 holo_prot_P49095 → 5,10-methylenetetrahydrofolate + ammonium + dihydrolipoamide  (mitochondrion)
   Genes: GCV3 [YAL044C] and GCV1 [YDR019C] and LPD1 [YFL018C] and GCV2 [YMR189W]

185. glycine-cleavage complex (lipoamide) (arm)
   dihydrolipoamide + NAD → pmet_r_0505  (mitochondrion)
   Genes: (GCV3 [YAL044C] and GCV1 [YDR019C] and LPD1 [YFL018C] and GCV2 [YMR189W]) or (KGD2 [YDR148C] and LPD1 [YFL018C] and KGD1 [YIL125W])

186. glycine-cleavage complex (lipoamide) (No1)
   3.0899e-07 holo_prot_P39726 + 3.0899e-07 holo_prot_P09624 + 3.0899e-07 holo_prot_P48015 + 3.0899e-07 holo_prot_P49095 + pmet_r_0505 → H+ + lipoamide + NADH  (mitochondrion)
   Genes: GCV3 [YAL044C] and GCV1 [YDR019C] and LPD1 [YFL018C] and GCV2 [YMR189W]

187. oxoglutarate dehydrogenase (lipoamide) (No1)
   2-oxoglutarate + H+ + lipoamide + 4.996e-06 holo_prot_P19262 + 4.996e-06 holo_prot_P09624 + 4.996e-06 holo_prot_P20967 → CO2 + S(8)-succinyldihydrolipoamide  (mitochondrion)
   Genes: KGD2 [YDR148C] and LPD1 [YFL018C] and KGD1 [YIL125W]

188. oxoglutarate dehydrogenase (dihydrolipoamide S-succinyltransferase) (No1)
   CoA + S(8)-succinyldihydrolipoamide + 4.996e-06 holo_prot_P19262 + 4.996e-06 holo_prot_P09624 + 4.996e-06 holo_prot_P20967 → dihydrolipoamide + succinyl-CoA  (mitochondrion)
   Genes: KGD2 [YDR148C] and LPD1 [YFL018C] and KGD1 [YIL125W]

189. glycine-cleavage complex (lipoamide) (No2)
   9.992e-06 holo_prot_P19262 + 9.992e-06 holo_prot_P09624 + 9.992e-06 holo_prot_P20967 + pmet_r_0505 → H+ + lipoamide + NADH  (mitochondrion)
   Genes: KGD2 [YDR148C] and LPD1 [YFL018C] and KGD1 [YIL125W]

190. glycine-cleavage complex (lipoylprotein) (No1)
   H+ + L-glycine + lipoylprotein + 1.6898e-07 holo_prot_P39726 + 1.6898e-07 holo_prot_P09624 + 1.6898e-07 holo_prot_P48015 + 1.6898e-07 holo_prot_P49095 → CO2 + S(8)-aminomethyldihydrolipoylprotein  (mitochondrion)
   Genes: GCV3 [YAL044C] and GCV1 [YDR019C] and LPD1 [YFL018C] and GCV2 [YMR189W]

191. glycine-cleavage complex (lipoylprotein) (No1)
   S(8)-aminomethyldihydrolipoylprotein + THF + 1.6898e-07 holo_prot_P39726 + 1.6898e-07 holo_prot_P09624 + 1.6898e-07 holo_prot_P48015 + 1.6898e-07 holo_prot_P49095 → 5,10-methylenetetrahydrofolate + ammonium + dihydrolipoylprotein  (mitochondrion)
   Genes: GCV3 [YAL044C] and GCV1 [YDR019C] and LPD1 [YFL018C] and GCV2 [YMR189W]

192. glycine-cleavage complex (lipoylprotein) (No1)
   dihydrolipoylprotein + NAD + 1.6898e-07 holo_prot_P39726 + 1.6898e-07 holo_prot_P09624 + 1.6898e-07 holo_prot_P48015 + 1.6898e-07 holo_prot_P49095 → H+ + lipoylprotein + NADH  (mitochondrion)
   Genes: GCV3 [YAL044C] and GCV1 [YDR019C] and LPD1 [YFL018C] and GCV2 [YMR189W]

193. phosphopentomutase (arm)
   alpha-D-ribose 1-phosphate(2-) → pmet_r_0907  (cytoplasm)
   Genes: PGM1 [YKL127W] or PGM2 [YMR105C] or PRM15 [YMR278W]

194. phosphopentomutase (No1)
   1.292e-06 holo_prot_P33401 + pmet_r_0907 → ribose-5-phosphate  (cytoplasm)
   Genes: PGM1 [YKL127W]

195. phosphopentomutase (reversible) (arm)
   ribose-5-phosphate → pmet_r_0907_REV  (cytoplasm)
   Genes: PGM1 [YKL127W] or PGM2 [YMR105C] or PRM15 [YMR278W]

196. phosphopentomutase (reversible) (No1)
   1.292e-06 holo_prot_P33401 + pmet_r_0907_REV → alpha-D-ribose 1-phosphate(2-)  (cytoplasm)
   Genes: PGM1 [YKL127W]

197. phosphopentomutase (reversible) (No2)
   1.292e-06 holo_prot_P37012 + pmet_r_0907_REV → alpha-D-ribose 1-phosphate(2-)  (cytoplasm)
   Genes: PGM2 [YMR105C]

198. phosphopentomutase (reversible) (No3)
   1.6057e-06 holo_prot_Q03262 + pmet_r_0907_REV → alpha-D-ribose 1-phosphate(2-)  (cytoplasm)
   Genes: PRM15 [YMR278W]

199. phosphopentomutase (No2)
   1.292e-06 holo_prot_P37012 + pmet_r_0907 → ribose-5-phosphate  (cytoplasm)
   Genes: PGM2 [YMR105C]

200. phosphopentomutase (No3)
   1.6057e-06 holo_prot_Q03262 + pmet_r_0907 → ribose-5-phosphate  (cytoplasm)
   Genes: PRM15 [YMR278W]

201. UDPglucose 4-epimerase (No1)
   UDP-D-glucose + 6.8083e-06 holo_prot_P04397 → UDP-D-galactose  (cytoplasm)
   Genes: GAL10 [YBR019C]

202. UDPglucose 4-epimerase (reversible) (No1)
   UDP-D-galactose + 6.8083e-06 holo_prot_P04397 → UDP-D-glucose  (cytoplasm)
   Genes: GAL10 [YBR019C]

Genes: PDC6, PDC1, PDC5, THI3, ACS1, ACS2, ADH2, ADH4, ADH3, ADH5, SFA1, ADH1, ADH7, YPR1, ADH6, HFD1, ALD3, ALD2, ALD6, ALD4, ALD5, FBA1, GPM1, ERR2, ENO1, ENO2, ERR3, ERR1, FBP1, PGI1, TDH3, TDH1, TDH2, GCV3, GCV1, LPD1, GCV2, KGD2, KGD1, NGK1, HXK1, HXK2, GLK1, PCK1, PFK2, PFK1, PGM2, PGM1, PGK1, YOR283W, PRM15, PDB1, PDA1, PDX1, LAT1, CDC19, PYK2, TPI1, GAL10, SHB17